Peptidoglycan recycling in Tamilnaduibacter salinus

Class: Cell wall biogenesis. Proteins placed by automatic annotation (unreviewed entries).

Member: anhydro-N-acetylmuramic acid kinase (EC 2.7.1.170). Genes: anmK (CF392_00055, A0A2A2I762)
  1,6-anhydro-N-acetyl-beta-muramate + ATP + H2O = N-acetyl-D-muramate 6-phosphate + ADP + H(+) [RHEA:24952]
Member: UDP-N-acetylmuramate L-alanyl-gamma-D-glutamyl-meso-2,6-diaminoheptanedioate ligase (EC 6.3.2.45). Genes: mpl (CF392_02235, A0A2A2I6K2)
  UDP-N-acetyl-alpha-D-muramate + L-alanyl-gamma-D-glutamyl-meso-2,6-diaminopimelate + ATP = UDP-N-acetyl-alpha-D-muramoyl-L-alanyl-gamma-D-glutamyl-meso-2,6-diaminopimelate + ADP + phosphate + H(+) [RHEA:29563]
